Pathway: O-Antigen nucleotide sugar biosynthesis - Sphingopyxis indica
KEGG pathway sina00541
Organism: Sphingopyxis indica (Prokaryotes > Bacteria > Alphaproteobacteria > Sphingopyxis)
Projected from a reference pathway through KEGG orthologs, so not all of it need apply to this organism.
Only part of this genome's gene assignments is listed here.
Class: Metabolism > Glycan biosynthesis and metabolism

UDP-ManNAcA biosynthesis, UDP-GlcNAc => UDP-ManNAcA (module M01014, complete in this genome)
1) UDP-N-acetyl-alpha-D-glucosamine <=> UDP-N-acetyl-D-mannosamine (R00420, EC 5.1.3.14). Catalysed by UDP-N-acetylglucosamine 2-epimerase (non-hydrolysing): wecB (KNJ79_06530).
2) UDP-N-acetyl-D-mannosamine => UDP-N-acetyl-D-mannosaminouronate. UDP-N-acetyl-D-mannosamine + 2 NAD+ + H2O <=> UDP-N-acetyl-D-mannosaminouronate + 2 NADH + 2 H+ (R03317, EC 1.1.1.336). Catalysed by UDP-N-acetyl-D-mannosaminuronic acid dehydrogenase: wecC (KNJ79_06525).

Further reactions
  UDP-glucose => UDP-glucuronate. UDP-glucose + H2O + 2 NAD+ <=> UDP-glucuronate + 2 NADH + 2 H+ (R00286, EC 1.1.1.22). Catalysed by UDPglucose 6-dehydrogenase: KNJ79_06635, KNJ79_15085.
  D-Mannose 1-phosphate <=> GDP-mannose. GTP + D-Mannose 1-phosphate <=> Diphosphate + GDP-mannose (R00885, EC 2.7.7.13). Catalysed by mannose-1-phosphate guanylyltransferase / mannose-6-phosphate isomerase: KNJ79_06515.
  D-Glucose 1-phosphate <=> UDP-glucose. UTP + D-Glucose 1-phosphate <=> Diphosphate + UDP-glucose (R00289, EC 2.7.7.9). Catalysed by UTP--glucose-1-phosphate uridylyltransferase: galU (KNJ79_15070), galU (KNJ79_16730).
  N-Acetyl-alpha-D-glucosamine 1-phosphate => UDP-N-acetyl-alpha-D-glucosamine. UTP + N-Acetyl-alpha-D-glucosamine 1-phosphate <=> Diphosphate + UDP-N-acetyl-alpha-D-glucosamine (R00416, EC 2.7.7.23). Catalysed by bifunctional UDP-N-acetylglucosamine pyrophosphorylase / glucosamine-1-phosphate N-acetyltransferase: glmU (KNJ79_10230).

Modules complete in this genome
  UDP-ManNAcA biosynthesis, UDP-GlcNAc => UDP-ManNAcA (M01014)
